CRISPR-Cas system in Simkania negevensis Z

Genome GCF_000237205.1 (Chlamydiota); 1 of 46 orthologous groups present.

- Csa3, CRISPR-associated protein Csa3, CARF domain (COG3415): SNE_RS09530 (WP_013944208.1, 349 aa)
Not found in this genome: Cas3 (COG1203), Csm5 (COG1332), Cmr4 (COG1336), Csm3 (COG1337), Cas2 (COG1343), Cas10 (COG1353), Cmr1 (COG1367), Csm2 (COG1421), Cas4 (COG1468), Csx1 (COG1517), Cas1 (COG1518), Csm4 (COG1567), Cas6 (COG1583), Cmr6 (COG1604), Cas5 (COG1688), Cmr3 (COG1769), Cas7 (COG1857), Cas3 (COG2254), Cmr5 (COG3337), Cas9 (COG3513), Cas7 (COG3649), Csm6 (COG4006), Cas4 (COG4343), Cas6a (COG5551), Cas10d (COG5930), Cas12a (COG5931), Cas3f (COG5932), Cas5f (COG5933), Cas6e (COG5934), Cas6f (COG5935), Cas7f (COG5936), Cas8a4 (COG5937), Cas8b1 (COG5938), Cas8b2 (COG5939), Cas8b3 (COG5940), Cas8c (COG5941), Cas8e (COG5942), Cas8f (COG5943), Cas8g1 (COG5944), Csb1gr7 (COG5945), Csb5gr5 (COG5946), Csc1gr5 (COG5947), Csc2gr7 (COG5948), Cse2gr11 (COG5949), Csx10gr5 (COG5950)
